Organism: Nocardioides turkmenicus. Proteins placed by automatic annotation (unreviewed entries).

Sub-pathway: UDP from UMP (UMPK route)
Step 1 of 1: UMP kinase (EC 2.7.4.22). Genes: pyrH (G5C66_07895, A0A6M1R4T2)
  UMP + ATP = UDP + ADP [RHEA:24400]

Sub-pathway: CTP from UDP
Step 2 of 2: CTP synthase (glutamine hydrolyzing) (EC 6.3.4.2). Genes: G5C66_15790 (A0A6M1R1R4)
  UTP + L-glutamine + ATP + H2O = CTP + L-glutamate + ADP + phosphate + 2 H(+) [RHEA:26426]
Step 2 of 2: CTP synthase (glutamine hydrolyzing) (EC 6.3.4.2). Genes: pyrG (G5C66_17920, A0A6M1RAC8)
  UTP + L-glutamine + ATP + H2O = CTP + L-glutamate + ADP + phosphate + 2 H(+) [RHEA:26426]
  L-glutamine + H2O = L-glutamate + NH4(+) [RHEA:15889]
  UTP + NH4(+) + ATP = CTP + ADP + phosphate + 2 H(+) [RHEA:16597]

Pathway: CTP biosynthesis via de novo pathway (pyrimidine metabolism) in Nocardioides turkmenicus.
